L-leucine biosynthesis in Microbacterium ginsengisoli

Class: Amino-acid biosynthesis. Proteins placed by automatic annotation (unreviewed entries).

Sub-pathway: L-leucine from 3-methyl-2-oxobutanoate
Step 1 of 4: 2-isopropylmalate synthase (EC 2.3.3.13). Genes: leuA (RR49_00884, A0A0F0LWD8)
  3-methyl-2-oxobutanoate + acetyl-CoA + H2O = (2S)-2-isopropylmalate + CoA + H(+) [RHEA:21524]
Step 2 of 4: 3-isopropylmalate dehydratase (EC 4.2.1.33). Genes: leuD (RR49_02571, A0A0F0LRL9), leuC (RR49_02572, A0A0F0LSU1)
  (2R,3S)-3-isopropylmalate = (2S)-2-isopropylmalate [RHEA:32287]
Step 3 of 4: 3-isopropylmalate dehydrogenase (EC 1.1.1.85). Genes: leuB (RR49_02600, A0A0F0LSW3)
  (2R,3S)-3-isopropylmalate + NAD(+) = 4-methyl-2-oxopentanoate + CO2 + NADH [RHEA:32271]
Step 4 of 4: branched-chain-amino-acid transaminase (EC 2.6.1.42). Genes: ilvE_2 (RR49_02599, A0A0F0LRP0)
  L-valine + 2-oxoglutarate = 3-methyl-2-oxobutanoate + L-glutamate [RHEA:24813]
  L-leucine + 2-oxoglutarate = 4-methyl-2-oxopentanoate + L-glutamate [RHEA:18321]
  L-isoleucine + 2-oxoglutarate = (S)-3-methyl-2-oxopentanoate + L-glutamate [RHEA:24801]
